Carbohydrate-active enzymes of one genome, by CAZy family (locus or protein name [GenBank protein]).
Glycoside Hydrolases (GH) in 37 proteins; GlycosylTransferases (GT) in 44 proteins; Polysaccharide Lyases (PL) in 4 proteins; Carbohydrate Esterases (CE) in 2 proteins; Carbohydrate-Binding Modules (CBM) in 7 proteins

GH1
  PCH70_15170 [AHF66670.1]
GH3
  PCH70_31790 [AHF68332.1]
  PCH70_26710 [AHF67824.1]
  PCH70_41030 [AHF69256.1]
  PCH70_19390 [AHF67092.1]
GH13
  PCH70_22760 [AHF67429.1]
  PCH70_22780 [AHF67431.1]
  PCH70_24860 [AHF67639.1]
  PCH70_24870 [AHF67640.1]
  PCH70_26970 [AHF67850.1]
GH13+CBM20
  PCH70_51080 [AHF70261.1]
GH15
  PCH70_22850 [AHF67438.1]
GH16
  PCH70_34400 [AHF68593.1]
GH19
  PCH70_35190 [AHF68672.1]
  PCH70_46130 [AHF69766.1]
GH23
  PCH70_31920 [AHF68345.1]
  PCH70_11740 [AHF66327.1]
  PCH70_30300 [AHF68183.1]
GH23+CBM50+CBM50+CBM50
  PCH70_15670 [AHF66720.1]
GH33
  PCH70_14420 [AHF66595.1]
  PCH70_34050 [AHF68558.1]
GH39
  PCH70_17910 [AHF66944.1]
  PCH70_32040 [AHF68357.1]
  PCH70_51500 [AHF70303.1]
GH73
  PCH70_33650 [AHF68518.1]
GH77
  PCH70_22770 [AHF67430.1]
GH102
  PCH70_01420 [AHF65295.1]
GH103
  PCH70_44740 [AHF69627.1]
  PCH70_44680 [AHF69621.1]
GH128
  PCH70_26700 [AHF67823.1]
GH186
  PCH70_51480 [AHF70301.1]
  PCH70_48620 [AHF70015.1]
GHnc
  PCH70_34600 [AHF68613.1]
  PCH70_44730 [AHF69626.1]
GT2
  PCH70_05950 [AHF65748.1]
  PCH70_01220 [AHF65275.1]
  PCH70_01270 [AHF65280.1]
  PCH70_04120 [AHF65565.1]
  PCH70_05180 [AHF65671.1]
  PCH70_10120 [AHF66165.1]
  PCH70_16170 [AHF66770.1]
  PCH70_16240 [AHF66777.1]
  PCH70_17930 [AHF66946.1]
  PCH70_17980 [AHF66951.1]
  PCH70_29440 [AHF68097.1]
  PCH70_33610 [AHF68514.1]
  PCH70_48610 [AHF70014.1]
  PCH70_02990 [AHF65452.1]
GT2+GH81
  PCH70_16190 [AHF66772.1]
GT2+GT2
  PCH70_01240 [AHF65277.1]
  PCH70_33620 [AHF68515.1]
  PCH70_33890 [AHF68542.1]
GT4
  PCH70_32060 [AHF68359.1]
  PCH70_05110 [AHF65664.1]
  PCH70_09390 [AHF66092.1]
  PCH70_15150 [AHF66668.1]
  PCH70_17890 [AHF66942.1]
  PCH70_17900 [AHF66943.1]
  PCH70_17920 [AHF66945.1]
  PCH70_32030 [AHF68356.1]
  PCH70_32050 [AHF68358.1]
  PCH70_40480 [AHF69201.1]
GT5
  PCH70_22790 [AHF67432.1]
GT9
  PCH70_05090 (fragment) [AHF65662.1]
  PCH70_05100 [AHF65663.1]
GT19
  PCH70_12610 [AHF66414.1]
GT28
  PCH70_42320 [AHF69385.1]
GT30
  PCH70_05290 [AHF65682.1]
GT35
  PCH70_48650 [AHF70018.1]
GT51
  PCH70_03820 [AHF65535.1]
  PCH70_08210 [AHF65974.1]
  PCH70_48250 [AHF69978.1]
GT104
  PCH70_37340 (fragment) [AHF68887.1]
GT119
  PCH70_42330 [AHF69386.1]
  PCH70_44750 [AHF69628.1]
GT121
  PCH70_05960 [AHF65749.1]
GTnc
  PCH70_22230 [AHF67376.1]
  PCH70_22700 [AHF67423.1]
PL3
  PCH70_18930 [AHF67046.1]
PL5
  PCH70_10060 [AHF66159.1]
PL7
  PCH70_04310 [AHF65584.1]
  PCH70_32880 [AHF68441.1]
CE4
  PCH70_15970 [AHF66750.1]
CE11
  PCH70_42260 [AHF69379.1]
CBM48+GH13
  PCH70_22740 [AHF67427.1]
  PCH70_24880 [AHF67641.1]
CBM50
  PCH70_00200 [AHF65173.1]
  PCH70_05570 [AHF65710.1]
  PCH70_50420 [AHF70195.1]

This is Pseudomonas cichorii JBC1.